# Biosynthesis of various plant secondary metabolites - Hymenobacter aerilatus
KEGG pathway haei00999
Organism: Hymenobacter aerilatus (Prokaryotes > Bacteria > Bacteroidota > Hymenobacter)
Genes are placed on KEGG's reference pathway by orthology. The organism may not use every step.
Class: Metabolism > Biosynthesis of other secondary metabolites

[Reactions]
- L-Methionine => S-Adenosyl-L-methionine. Orthophosphate + Diphosphate + S-Adenosyl-L-methionine <=> ATP + L-Methionine + H2O (R00177, EC 2.5.1.6). Catalysed by S-adenosylmethionine synthetase: metK (MUN82_20370).
- cis-beta-D-Glucosyl-2-hydroxycinnamate => cis-2-Hydroxycinnamate. cis-beta-D-Glucosyl-2-hydroxycinnamate + H2O <=> cis-2-Hydroxycinnamate + D-Glucose (R04998, EC 3.2.1.21). Catalysed by beta-glucosidase: bglX (MUN82_09520), MUN82_03105, MUN82_05540; beta-glucosidase: MUN82_11870.
